Detoxification

Organism: Erythranthe guttata
Source: Plant Reactome R-MGU-9613003

Inferred computationally, by protein orthology, from the curated rice pathway; names of forms and residue numbers follow that pathway's proteins.

Part of: Metabolism and regulation
Contains the pathways:
- Reactive oxygen species (ROS) homeostasis

Participating genes (sub-pathways included) (9): Migut.A00712.1, Migut.D00823.1, Migut.D01166.1, Migut.D02293.1, Migut.F00551.1, Migut.F00601.1, Migut.I00678.1, Migut.L01401.1, Migut.L01592.1
Oryza sativa Japonica Group genes: CPK13, CPK5, RBOHE, RBOHF